# Ubiquinone and other terpenoid-quinone biosynthesis - Helicobacter pylori 26695
KEGG pathway hpy00130
Organism: Helicobacter pylori 26695 (Prokaryotes > Bacteria > Campylobacterota > Helicobacter)
Derived from the reference map by orthology, which does not show that the pathway is active here.
Class: Metabolism > Metabolism of cofactors and vitamins

[Menaquinone biosynthesis, modified futalosine pathway (module M00931, complete in this genome)]
(1) Chorismate => 3-[(1-Carboxyvinyl)oxy]benzoate. Chorismate <=> 3-[(1-Carboxyvinyl)oxy]benzoate + H2O (R10666, EC 4.2.1.151). Catalysed by chorismate dehydratase: HP_0778.
(2) 3-[(1-Carboxyvinyl)oxy]benzoate => 6-Amino-6-deoxyfutalosine. S-Adenosyl-L-methionine + 3-[(1-Carboxyvinyl)oxy]benzoate + H2O <=> 6-Amino-6-deoxyfutalosine + L-Methionine + HCO3- (R10667, EC 2.5.1.120). Catalysed by aminodeoxyfutalosine synthase: HP_0654.
(3) 6-Amino-6-deoxyfutalosine => Dehypoxanthine futalosine. 6-Amino-6-deoxyfutalosine + H2O <=> Dehypoxanthine futalosine + Adenine (R10668, EC 3.2.2.30). Catalysed by adenosylhomocysteine/aminodeoxyfutalosine nucleosidase: HP_0089.
(4) Dehypoxanthine futalosine => Cyclic dehypoxanthine futalosine. Dehypoxanthine futalosine + S-Adenosyl-L-methionine <=> Cyclic dehypoxanthine futalosine + 5'-Deoxyadenosine + L-Methionine (R08588, EC 1.21.98.1). Catalysed by cyclic dehypoxanthinyl futalosine synthase: HP_0656.
(5) Cyclic dehypoxanthine futalosine => 1,4-Dihydroxy-6-naphthoate. Cyclic dehypoxanthine futalosine <=> 1,4-Dihydroxy-6-naphthoate + Glycerone (R08589, EC 4.1.99.29). Catalysed by 5,8-dihydroxy-2-naphthoate synthase: HP_0152.

[Further reactions]
- 4-Hydroxybenzoate + all-trans-Polyprenyl diphosphate => 4-Hydroxy-3-polyprenylbenzoate. all-trans-Polyprenyl diphosphate + 4-Hydroxybenzoate <=> 4-Hydroxy-3-polyprenylbenzoate + Diphosphate (R05000, EC 2.5.1.39). Catalysed by 4-hydroxybenzoate polyprenyltransferase: HP_1360.
- 2-Methoxy-6-all-trans-polyprenyl-1,4-benzoquinol => 5-Methoxy-2-methyl-3-(all-trans-polyprenyl)benzene-1,4-diol. S-Adenosyl-L-methionine + 2-Methoxy-6-all-trans-polyprenyl-1,4-benzoquinol <=> S-Adenosyl-L-homocysteine + 5-Methoxy-2-methyl-3-(all-trans-polyprenyl)benzene-1,4-diol (R09737, EC 2.1.1.201). Catalysed by demethylmenaquinone methyltransferase / 2-methoxy-6-polyprenyl-1,4-benzoquinol methylase: HP_1483.
- Demethylmenaquinol => Menaquinol. Demethylmenaquinol + S-Adenosyl-L-methionine <=> Menaquinol + S-Adenosyl-L-homocysteine (R09736, EC 2.1.1.163). Catalysed by demethylmenaquinone methyltransferase / 2-methoxy-6-polyprenyl-1,4-benzoquinol methylase: HP_1483.
- 4-Hydroxy-3-polyprenylbenzoate => 2-Polyprenylphenol. 2-Polyprenylphenol + CO2 <=> 4-Hydroxy-3-polyprenylbenzoate (R04985, EC 4.1.1.98). Catalysed by 4-hydroxy-3-polyprenylbenzoate decarboxylase: HP_0396; flavin prenyltransferase: HP_1476.
- 6-Amino-6-deoxyfutalosine => Futalosine. 6-Amino-6-deoxyfutalosine + H2O <=> Futalosine + Ammonia (R10695, EC 3.5.4.40). Catalysed by aminodeoxyfutalosine deaminase: HP_0267.
- 2-Polyprenyl-6-methoxy-1,4-benzoquinone + S-Adenosyl-L-methionine <=> 2-Polyprenyl-3-methyl-6-methoxy-1,4-benzoquinone + S-Adenosyl-L-homocysteine (R08774). Catalysed by demethylmenaquinone methyltransferase / 2-methoxy-6-polyprenyl-1,4-benzoquinol methylase: HP_1483.

[Modules complete in this genome]
- Menaquinone biosynthesis, modified futalosine pathway (M00931)
